One subsystem of EMBL GEMs Sphingobium czechense LL01, a genome-scale metabolic model of Sphingobium czechense LL01: 8 reactions and 12 genes.
The model file names no subsystems; reactions are grouped by the subsystem or pathway that their identifiers have in BiGG, VMH, KEGG or MetaCyc, so a group may be only a fragment of its pathway.

1. D-serine dehydrogenase
   Nicotinamide adenine dinucleotide phosphate + D-Serine ⇌ 2-Aminomalonate semialdehyde + H+ + Nicotinamide adenine dinucleotide phosphate - reduced  (cytosol)
   Genes: WP_066600589.1

2. L-serine dehydrogenase, EC 1.1.1.276
   Nicotinamide adenine dinucleotide phosphate + L-Serine ⇌ 2-Aminomalonate semialdehyde + H+ + Nicotinamide adenine dinucleotide phosphate - reduced  (cytosol)
   Genes: WP_066600589.1 or WP_082679206.1

3. Phosphoglycerate dehydrogenase, EC 1.1.1.95
   3-Phospho-D-glycerate + Nicotinamide adenine dinucleotide → 3-Phosphohydroxypyruvate + H+ + Nicotinamide adenine dinucleotide - reduced  (cytosol)
   Genes: WP_066606185.1 or WP_066608368.1

4. Phosphoserine transaminase, EC 2.6.1.52
   3-Phosphohydroxypyruvate + L-Glutamate → 2-Oxoglutarate + O-Phospho-L-serine  (cytosol)
   Genes: WP_066606188.1

5. Phosphoserine phosphatase (L-serine), EC 3.1.3.3
   H2O + O-Phospho-L-serine → Phosphate + L-Serine  (cytosol)
   Genes: WP_066603111.1

6. Glycine hydroxymethyltransferase, reversible, EC 2.1.2.1
   L-Serine + 5,6,7,8-Tetrahydrofolate ⇌ Glycine + H2O + 5,10-Methylenetetrahydrofolate  (cytosol)
   Genes: WP_066603023.1

7. L-serine deaminase, EC 4.3.1.19
   L-Serine → Ammonium + Pyruvate  (cytosol)
   Genes: WP_066601282.1 or WP_066601667.1 or WP_066603399.1

8. L-threonine dehydrogenase, EC 1.1.1.103
   Nicotinamide adenine dinucleotide + L-Threonine → L-2-Amino-3-oxobutanoate + H+ + Nicotinamide adenine dinucleotide - reduced  (cytosol)
   Genes: WP_066602688.1 or WP_066606397.1

Genes: WP_066600589.1, WP_066603023.1, WP_082679206.1, WP_066606185.1, WP_066608368.1, WP_066606188.1, WP_066603111.1, WP_066601282.1, WP_066601667.1, WP_066603399.1, WP_066602688.1, WP_066606397.1

Subsystem: Glycine and Serine Metabolism